CTP biosynthesis via de novo pathway in Acinetobacter colistiniresistens

Class: Pyrimidine metabolism. Proteins placed by automatic annotation (unreviewed entries).

Sub-pathway: UDP from UMP (UMPK route)
Step 1 of 1: UMP kinase (EC 2.7.4.22). Genes: pyrH (F889_00856, N9PNS5)
  UMP + ATP = UDP + ADP [RHEA:24400]

Sub-pathway: CTP from UDP
Step 2 of 2: CTP synthase (glutamine hydrolyzing) (EC 6.3.4.2). Genes: pyrG (F889_02771, N9R4P8)
  UTP + L-glutamine + ATP + H2O = CTP + L-glutamate + ADP + phosphate + 2 H(+) [RHEA:26426]
  UTP + NH4(+) + ATP = CTP + ADP + phosphate + 2 H(+) [RHEA:16597]
  L-glutamine + H2O = L-glutamate + NH4(+) [RHEA:15889]
